MapMan bin: Protein translocation > peroxisome > importomer translocation system > receptor polyubiquitination system
Species: Beta vulgaris
Database: MapMan bin assignment (PLAZA 5.0)
Identifier: 23.4.1.4
Parent bin: Protein translocation > peroxisome > importomer translocation system
Child terms with annotated genes: Protein translocation > peroxisome > importomer translocation system > receptor polyubiquitination system > component Pex2 (1); Protein translocation > peroxisome > importomer translocation system > receptor polyubiquitination system > component Pex10 (1)

Protein translocation > peroxisome > importomer translocation system > receptor polyubiquitination system > component Pex2 (1):
EL10Ac9g22051

Protein translocation > peroxisome > importomer translocation system > receptor polyubiquitination system > component Pex10 (1):
EL10Ac2g03793
